Organism: Actinomyces marmotae. Proteins placed by automatic annotation (unreviewed entries).

Sub-pathway: carbamoyl phosphate from L-arginine
Step 1 of 2: arginine deiminase (EC 3.5.3.6). Genes: arcA (HPC72_00890, A0A6M8AYS4)
  L-arginine + H2O = L-citrulline + NH4(+) [RHEA:19597]

Pathway: L-arginine degradation via ADI pathway (amino-acid degradation) in Actinomyces marmotae.
